Glycerophospholipid metabolism in Acinetobacter vivianii

Class: Membrane lipid metabolism. Proteins placed by automatic annotation (unreviewed entries).

Member: glycerol-3-phosphate dehydrogenase [NAD(P)(+)] (EC 1.1.1.94); glycerol-3-phosphate dehydrogenase (NAD(+)) (EC 1.1.1.8). Genes: gpsA (F892_01359, N9NM50)
  sn-glycerol 3-phosphate + NAD(+) = dihydroxyacetone phosphate + NADH + H(+) [RHEA:11092]
  sn-glycerol 3-phosphate + NADP(+) = dihydroxyacetone phosphate + NADPH + H(+) [RHEA:11096]
